Mannose degradation

Organism: Panicum hallii var. hallii ("HAL2")
Source: Plant Reactome R-PHH-1119595; GO: mannose catabolic process (GO:0019309)

Inferred computationally, by protein orthology, from the curated rice pathway; names of forms and residue numbers follow that pathway's proteins.

Part of: Carbohydrate metabolism

Steps in order:

Reaction 1: Mannokinase
Inputs: Man + ATP
Outputs: Man6P + ADP
Takes place in: cytosol
Catalysed by: Mannokinase, mannokinase activity (EC 2.7.1.7)
Where:
  Man = D-mannopyranose
  Man6P = D-mannopyranose 6-phosphate(2-)
  Mannokinase = any of GQ55_5G022800, GQ55_3G292200
Leads to: step 2
Leads on, in another pathway, to: Conversion of M6P to M1P (in GDP-mannose metabolism); Conversion of F6P to M6P (in GDP-mannose metabolism)

Reaction 2: mannose-6-phosphate->fructose-6-phosphate
Inputs: Man6P
Outputs: Fru(6)P
Takes place in: cytosol
Where:
  Fru(6)P = beta-D-fructofuranose 6-phosphate(2-)
Follows, from another pathway: Conversion of G6P to F6P (in Ascorbate biosynthesis)

Genes (2): GQ55_3G292200, GQ55_5G022800